EMBL GEMs Clostridium kluyveri DSM 555: Folate Metabolism
Organism: Clostridium kluyveri DSM 555
11 reactions and 12 genes.
The model file names no subsystems; reactions are grouped by the subsystem or pathway that their identifiers have in BiGG, VMH, KEGG or MetaCyc, so a group may be only a fragment of its pathway.

1. Folate reductase (FOLR2), EC 1.5.1.3
   Nicotinamide adenine dinucleotide phosphate - reduced + Folate => 7,8-Dihydrofolate + Nicotinamide adenine dinucleotide phosphate  (cytosol)
   Genes: WP_012102540.1

2. Glycolaldehyde dehydrogenase (GCALDD), EC 1.2.1.21
   Glycolaldehyde + H2O + Nicotinamide adenine dinucleotide => Glycolate + 2 H+ + Nicotinamide adenine dinucleotide - reduced  (cytosol)
   Genes: WP_012102549.1

3. 2-amino-4-hydroxy-6-hydroxymethyldihydropteridine diphosphokinase (HPPK)
   ATP + 2 Amino 4 hydroxy 6 hydroxymethyl 7 8 dihydropteridine => AMP + H+ + 2 Amino 4 hydroxy 6 hydroxymethyl 7 8 dihydropteridine diphosphate  (cytosol)
   Genes: WP_012101335.1

4. Dihydropteroate synthase (FOLD3), EC 2.5.1.15
   4-Aminobenzoate + 2 Amino 4 hydroxy 6 hydroxymethyl 7 8 dihydropteridine diphosphate => Dihydropteroate + Diphosphate  (cytosol)

5. Formate-tetrahydrofolate ligase (FTHFLi), EC 6.3.4.3
   ATP + Formate + 5,6,7,8-Tetrahydrofolate => 10-Formyltetrahydrofolate + ADP + Phosphate  (cytosol)
   Genes: WP_011989009.1

6. Methenyltetrahydrofolate cyclohydrolase (MTHFC), EC 3.5.4.9
   H2O + 5,10-Methenyltetrahydrofolate <=> 10-Formyltetrahydrofolate + H+  (cytosol)
   Genes: WP_011989010.1 or WP_011989011.1

7. 5-Formyltetrahydrofolate (GLUFT), EC 2.1.2.5
   5-Formyltetrahydrofolate + L-Glutamate + H+ => 5,6,7,8-Tetrahydrofolate + N-Formyl-L-glutamate  (cytosol)

8. Glycine Cleavage System (GLYCL), EC 2.1.2.10
   Glycine + Nicotinamide adenine dinucleotide + 5,6,7,8-Tetrahydrofolate => CO2 + 5,10-Methylenetetrahydrofolate + Nicotinamide adenine dinucleotide - reduced + Ammonium  (cytosol)
   Genes: WP_012102166.1 and WP_012102167.1 and WP_012102168.1 and WP_012102169.1 and WP_012102610.1

9. Methylenetetrahydrofolate dehydrogenase (NADP) (MTHFD), EC 1.5.1.5
   5,10-Methylenetetrahydrofolate + Nicotinamide adenine dinucleotide phosphate <=> 5,10-Methenyltetrahydrofolate + Nicotinamide adenine dinucleotide phosphate - reduced  (cytosol)
   Genes: WP_011989011.1

10. Tetrahydrofolate aminomethyltransferase (THFAT), EC 2.1.2.10
   H2O + 5,10-Methenyltetrahydrofolate => 5-Formyltetrahydrofolate + H+  (cytosol)

11. 5 10 methylenetetrahydrofolatereductase  NADPH (MTHFR3), EC 1.5.1.20
   2 H+ + 5,10-Methylenetetrahydrofolate + Nicotinamide adenine dinucleotide phosphate - reduced => 5-Methyltetrahydrofolate + Nicotinamide adenine dinucleotide phosphate  (cytosol)
   Genes: WP_012102157.1